Pyridoxine 5'-phosphate biosynthesis in Acaryochloris thomasi RCC1774

Class: Cofactor biosynthesis. Proteins placed by automatic annotation (unreviewed entries).

Sub-pathway: pyridoxine 5'-phosphate from D-erythrose 4-phosphate
Step 4 of 5: 4-hydroxythreonine-4-phosphate dehydrogenase (EC 1.1.1.262). Genes: pdxA1_2 (C1752_09157, A0A2W1JGL0)
  4-(phosphooxy)-L-threonine + NAD(+) = 3-amino-2-oxopropyl phosphate + CO2 + NADH [RHEA:32275]
Step 5 of 5: pyridoxine 5'-phosphate synthase (EC 2.6.99.2). Genes: pdxJ_1 (C1752_01037, A0A2W1JN28)
  3-amino-2-oxopropyl phosphate + 1-deoxy-D-xylulose 5-phosphate = pyridoxine 5'-phosphate + phosphate + 2 H2O + H(+) [RHEA:15265]
